Xanthomonas campestris pv. raphani CFBP 6579
============================================

Carbohydrate-active enzymes of this genome, by CAZy family (locus or protein name [GenBank protein]).
Taxonomy ID: 359385
Lineage: cellular organisms; Bacteria; Pseudomonadati; Pseudomonadota; Gammaproteobacteria; Lysobacterales; Lysobacteraceae; Xanthomonas; Xanthomonas campestris
Glycoside Hydrolases (GH) in 96 proteins; GlycosylTransferases (GT) in 57 proteins; Polysaccharide Lyases (PL) in 8 proteins; Carbohydrate Esterases (CE) in 8 proteins; Carbohydrate-Binding Modules (CBM) in 16 proteins

GH2
  ABFU58_04845 [XLA71697.1]
  ABFU58_14525 (GalA) [XLA69597.1]
  ABFU58_20790 (GalB) [XLA70714.1]
  ABFU58_06060 [XLA71920.1]
GH3
  ABFU58_13765 [XLA72872.1]
  ABFU58_06055 [XLA71919.1]
  ABFU58_11985 [XLA69139.1]
  ABFU58_15425 [XLA69752.1]
  ABFU58_14390 (NagZ) [XLA69570.1]
  ABFU58_19175 [XLA70430.1]
  ABFU58_20730 [XLA70704.1]
GH5
  ABFU58_00140 [XLA70845.1]
  ABFU58_11970 [XLA69136.1]
  ABFU58_00145 [XLA70846.1]
  ABFU58_00150 [XLA70847.1]
GH5+CBM2
  ABFU58_03195 [XLA71392.1]
GH5+CBM63
  ABFU58_03125 [XLA71381.1]
GH8
  ABFU58_17505 (BcsZ) [XLA70126.1]
GH9
  ABFU58_08930 [XLA72434.1]
GH10
  ABFU58_20800 [XLA72942.1]
  ABFU58_20785 [XLA72941.1]
GH12
  ABFU58_03855 [XLA71514.1]
  ABFU58_03860 [XLA71515.1]
GH13
  ABFU58_00715 [XLA70952.1]
  ABFU58_03950 [XLA72764.1]
  ABFU58_08475 [XLA72357.1]
  ABFU58_02110 (TreY) [XLA71206.1]
  ABFU58_17155 [XLA72900.1]
  ABFU58_00720 (TreS) [XLA70953.1]
  ABFU58_08505 [XLA72362.1]
GH15
  ABFU58_05130 [XLA71747.1]
  ABFU58_20100 [XLA70594.1]
  ABFU58_15480 [XLA69763.1]
GH16
  ABFU58_14880 [XLA69657.1]
GH18
  ABFU58_06070 [XLA71922.1]
GH19
  ABFU58_08445 [XLA72353.1]
  ABFU58_05685 [XLA71851.1]
  ABFU58_08250 [XLA72318.1]
GH20
  ABFU58_06065 [XLA71921.1]
GH23
  ABFU58_09285 [XLA72498.1]
  ABFU58_03730 [XLA71491.1]
GH23+CBM50
  ABFU58_15940 [XLA69845.1]
  ABFU58_07715 [XLA72217.1]
GH28
  ABFU58_09580 [XLA72554.1]
  ABFU58_03470 [XLA71442.1]
GH29
  ABFU58_14540 [XLA69599.1]
  ABFU58_06075 [XLA71923.1]
GH30
  ABFU58_16580 [XLA69955.1]
  ABFU58_15485 [XLA69764.1]
GH31
  ABFU58_12080 [XLA69155.1]
GH33
  ABFU58_06030 [XLA71915.1]
GH35
  ABFU58_08820 [XLA72416.1]
  ABFU58_06040 (GalC) [XLA71917.1]
  ABFU58_12085 (GalD) [XLA72854.1]
GH37
  ABFU58_03150 (TreA) [XLA71385.1]
GH39
  ABFU58_20005 [XLA70575.1]
GH43
  ABFU58_20820 [XLA70718.1]
GH43+CBM91
  ABFU58_20725 [XLA72939.1]
  ABFU58_00795 [XLA70966.1]
  ABFU58_14935 [XLA72884.1]
  ABFU58_20515 [XLA70666.1]
GH51
  ABFU58_14865 [XLA69654.1]
GH53
  ABFU58_02895 [XLA71341.1]
  ABFU58_14520 [XLA69596.1]
GH67
  ABFU58_20710 [XLA70701.1]
GH73
  ABFU58_11175 [XLA68993.1]
GH74
  ABFU58_12095 [XLA69157.1]
GH77
  ABFU58_02105 [XLA71205.1]
GH84
  ABFU58_10745 [XLA68918.1]
GH92
  ABFU58_21345 [XLA70804.1]
  ABFU58_06045 [XLA71918.1]
  ABFU58_15465 [XLA69760.1]
  ABFU58_04040 [XLA71549.1]
GH94
  ABFU58_20585 [XLA72937.1]
GH95
  ABFU58_12075 [XLA69154.1]
GH97
  ABFU58_04840 [XLA71696.1]
  ABFU58_08490 [XLA72359.1]
GH103
  ABFU58_03475 (MltB) [XLA71443.1]
  ABFU58_20995 [XLA70746.1]
GH113
  ABFU58_17540 [XLA70131.1]
GH125
  ABFU58_06050 [XLA72784.1]
GH144
  ABFU58_09900 [XLA72611.1]
GH146
  ABFU58_08855 [XLA72423.1]
GH158
  ABFU58_17200 [XLA70070.1]
GH186
  ABFU58_20930 [XLA70739.1]
GHnc
  ABFU58_14585 [XLA72879.1]
  ABFU58_02305 [XLA71241.1]
  ABFU58_18065 [XLA70228.1]
  ABFU58_08395 [XLA72810.1]
GT1
  ABFU58_19435 [XLA70475.1]
  ABFU58_08655 [XLA72387.1]
GT2
  ABFU58_18450 [XLA70300.1]
  ABFU58_17550 [XLA70132.1]
  ABFU58_05030 [XLA71729.1]
  ABFU58_19375 [XLA70464.1]
  ABFU58_06200 [XLA71945.1]
  ABFU58_20130 [XLA70600.1]
  ABFU58_17875 [XLA70192.1]
  ABFU58_03225 (MdoH) [XLA71398.1]
  ABFU58_08645 [XLA72385.1]
  ABFU58_15805 [XLA69821.1]
  ABFU58_12490 [XLA69228.1]
  ABFU58_18810 [XLA70361.1]
  ABFU58_17560 [XLA70134.1]
  ABFU58_05035 [XLA71730.1]
  ABFU58_05020 [XLA71727.1]
GT2+GT2
  ABFU58_11255 [XLA69008.1]
GT2+GTnc
  ABFU58_05920 [XLA71895.1]
GT4
  ABFU58_12460 [XLA72857.1]
  ABFU58_17935 [XLA70202.1]
  ABFU58_12455 [XLA69222.1]
  ABFU58_04050 [XLA71551.1]
  ABFU58_16060 [XLA69859.1]
  ABFU58_08590 [XLA72375.1]
  ABFU58_17915 [XLA70199.1]
GT5
  ABFU58_02090 (GlgA) [XLA71202.1]
GT9
  ABFU58_15900 [XLA69838.1]
  ABFU58_05015 (fragment) [XLA72775.1]
GT19
  ABFU58_13980 (LpxB) [XLA69494.1]
GT20
  ABFU58_05390 (GgpS) [XLA71795.1]
  ABFU58_05125 (OtsA) [XLA71746.1]
GT25
  ABFU58_01060 [XLA71014.1]
GT26
  ABFU58_08615 [XLA72380.1]
GT28
  ABFU58_17280 (MurG) [XLA72904.1]
GT30
  ABFU58_04065 (WaaA) [XLA71554.1]
GT32
  ABFU58_08955 [XLA72438.1]
GT41
  ABFU58_16535 [XLA69946.1]
GT51
  ABFU58_04505 [XLA71634.1]
  ABFU58_06195 (MtgA) [XLA71944.1]
  ABFU58_15650 (PbpC) [XLA69794.1]
  ABFU58_05925 (MrcB) [XLA71896.1]
GT70
  ABFU58_08605 [XLA72378.1]
GT84+GH189+GH94
  ABFU58_10590 [XLA72729.1]
GT94
  ABFU58_08595 [XLA72376.1]
GT105
  ABFU58_05005 [XLA71725.1]
GT119
  ABFU58_17285 (FtsW) [XLA70085.1]
  ABFU58_03440 (RodA) [XLA71437.1]
GT121
  ABFU58_04055 [XLA71552.1]
  ABFU58_18815 [XLA70362.1]
GTnc
  ABFU58_17585 [XLA70139.1]
  ABFU58_12655 [XLA69256.1]
  ABFU58_03795 [XLA71502.1]
  ABFU58_17910 [XLA72909.1]
  ABFU58_03040 [XLA71367.1]
  ABFU58_05025 [XLA71728.1]
PL1
  ABFU58_09585 (fragment) [XLA72821.1]
  ABFU58_06460 [XLA71989.1]
  ABFU58_17725 (fragment) [XLA70164.1]
  ABFU58_17730 [XLA70165.1]
  ABFU58_17735 [XLA70166.1]
PL3
  ABFU58_14695 [XLA69624.1]
PL4
  ABFU58_03865 [XLA71516.1]
PL10
  ABFU58_00655 (PelA) [XLA70942.1]
CE4
  ABFU58_01500 (PuuE) [XLA71096.1]
CE8
  ABFU58_00650 [XLA70941.1]
CE9
  ABFU58_03710 (NagA) [XLA71487.1]
CE11
  ABFU58_17250 (LpxC) [XLA70079.1]
CE12
  ABFU58_00820 [XLA70971.1]
  ABFU58_00760 [XLA70959.1]
CE20
  ABFU58_12090 [XLA69156.1]
  ABFU58_20715 [XLA70702.1]
CBM48+GH13
  ABFU58_02100 (TreZ) [XLA71204.1]
  ABFU58_02120 (GlgX) [XLA71208.1]
  ABFU58_04945 (GlgX) [XLA71714.1]
  ABFU58_00725 (GlgB) [XLA70954.1]
  ABFU58_02095 [XLA71203.1]
CBM50
  ABFU58_12305 [XLA69194.1]
  ABFU58_19020 [XLA70401.1]
  ABFU58_18840 [XLA70367.1]